# Methane metabolism - Mycolicibacterium celeriflavum
KEGG pathway mcee00680
Organism: Mycolicibacterium celeriflavum (Prokaryotes > Bacteria > Actinomycetota > Mycolicibacterium)
Projected from a reference pathway through KEGG orthologs, so not all of it need apply to this organism.
Only part of this genome's gene assignments is listed here.
Class: Metabolism > Energy metabolism

Serine biosynthesis, glycerate-3P => serine (module M00020, complete in this genome)
Step 1: 3-Phospho-D-glycerate => 3-Phosphonooxypyruvate. 3-Phospho-D-glycerate + NAD+ <=> 3-Phosphonooxypyruvate + NADH + H+ (R01513, EC 1.1.1.95). Catalysed by D-3-phosphoglycerate dehydrogenase / 2-oxoglutarate reductase: serA (MCEL_16430).
Step 2: 3-Phosphonooxypyruvate => O-Phospho-L-serine. O-Phospho-L-serine + 2-Oxoglutarate <=> 3-Phosphonooxypyruvate + L-Glutamate (R04173, EC 2.6.1.52). Catalysed by phosphoserine aminotransferase: serC (MCEL_40470).
Step 3: O-Phospho-L-serine => L-Serine. O-Phospho-L-serine + H2O <=> L-Serine + Orthophosphate (R00582, EC 3.1.3.3). Catalysed by phosphoserine phosphatase: serB (MCEL_17050).

F420 biosynthesis, archaea (module M00378, partly present)
Step 1: 5-Amino-6-(1-D-ribitylamino)uracil => 5-Amino-5-(4-hydroxybenzyl)-6-(D-ribitylimino)-5,6-dihydrouracil. 5-Amino-6-(1-D-ribitylamino)uracil + L-Tyrosine + S-Adenosyl-L-methionine <=> 5-Amino-5-(4-hydroxybenzyl)-6-(D-ribitylimino)-5,6-dihydrouracil + Iminoglycine + L-Methionine + 5'-Deoxyadenosine (R12161, EC 2.5.1.147). Catalysed by FO synthase: fbiC (MCEL_45020).
Step 2: 5-Amino-5-(4-hydroxybenzyl)-6-(D-ribitylimino)-5,6-dihydrouracil => 7,8-Didemethyl-8-hydroxy-5-deazariboflavin. 5-Amino-5-(4-hydroxybenzyl)-6-(D-ribitylimino)-5,6-dihydrouracil + S-Adenosyl-L-methionine <=> 7,8-Didemethyl-8-hydroxy-5-deazariboflavin + Ammonia + L-Methionine + 5'-Deoxyadenosine (R12162, EC 4.3.1.32). Catalysed by FO synthase: fbiC.
Step 3: New starting compound: (2S)-2-Phospholactate => (2S)-Lactyl-2-diphospho-5'-guanosine. (2S)-2-Phospholactate + GTP <=> (2S)-Lactyl-2-diphospho-5'-guanosine + Diphosphate (R09397, EC 2.7.7.68). Catalysed by 2-phospho-L-lactate/phosphoenolpyruvate guanylyltransferase: cofC (MCEL_16310).
Step 4: (2S)-Lactyl-2-diphospho-5'-guanosine + 7,8-Didemethyl-8-hydroxy-5-deazariboflavin => Coenzyme F420-0. 7,8-Didemethyl-8-hydroxy-5-deazariboflavin + (2S)-Lactyl-2-diphospho-5'-guanosine <=> Coenzyme F420-0 + GMP (R09398, EC 2.7.8.28). Catalysed by LPPG:FO 2-phospho-L-lactate transferase: cofD (MCEL_20340).
Step 5: Coenzyme F420-0 => Coenzyme F420-1. Coenzyme F420-0 + GTP + L-Glutamate <=> Coenzyme F420-1 + GDP + Orthophosphate (R09399, EC 6.3.2.31). Catalysed by dehydro coenzyme F420 reductase / coenzyme F420-0:L-glutamate ligase / coenzyme F420-1:gamma-L-glutamate ligase: fbiB (MCEL_20350).
Step 6: Coenzyme F420-1 => Coenzyme F420. Coenzyme F420-1 + GTP + L-Glutamate <=> Coenzyme F420 + GDP + Orthophosphate (R09400, EC 6.3.2.34). Catalysed by dehydro coenzyme F420 reductase / coenzyme F420-0:L-glutamate ligase / coenzyme F420-1:gamma-L-glutamate ligase: fbiB.

Formaldehyde assimilation, ribulose monophosphate pathway (module M00345, partly present)
Step 1: D-Ribulose 5-phosphate + Formaldehyde => D-arabino-Hex-3-ulose 6-phosphate. Reaction R05338.
Step 2: D-arabino-Hex-3-ulose 6-phosphate => D-Fructose 6-phosphate. Reaction R05339.
Step 3: D-Fructose 6-phosphate => D-Fructose 1,6-bisphosphate. ATP + D-Fructose 6-phosphate <=> ADP + D-Fructose 1,6-bisphosphate (R00756, EC 2.7.1.11). Catalysed by ATP-dependent phosphofructokinase / diphosphate-dependent phosphofructokinase: pfkA (MCEL_16660).
Step 4: D-Fructose 1,6-bisphosphate <=> D-Glyceraldehyde 3-phosphate. D-Fructose 1,6-bisphosphate <=> Glycerone phosphate + D-Glyceraldehyde 3-phosphate (R01068, EC 4.1.2.13). Catalysed by fructose-bisphosphate aldolase, class I: MCEL_09690; fructose-bisphosphate aldolase, class II: fbaA (MCEL_28580).

Further reactions
* Glycine => L-Serine. 5,10-Methylenetetrahydrofolate + Glycine + H2O <=> Tetrahydrofolate + L-Serine (R00945, EC 2.1.2.1). Catalysed by glycine hydroxymethyltransferase: glyA (MCEL_43930).
* 2-Phospho-D-glycerate <=> Phosphoenolpyruvate. 2-Phospho-D-glycerate <=> Phosphoenolpyruvate + H2O (R00658, EC 4.2.1.11). Catalysed by enolase 1/2/3: eno (MCEL_43010).
* Phosphoenolpyruvate => Oxaloacetate. Orthophosphate + Oxaloacetate <=> H2O + Phosphoenolpyruvate + CO2 (R00345, EC 4.1.1.31). Catalysed by phosphoenolpyruvate carboxylase: ppc (MCEL_11300).
* Oxaloacetate => (S)-Malate. (S)-Malate + NAD+ <=> Oxaloacetate + NADH + H+ (R00342, EC 1.1.1.37). Catalysed by malate dehydrogenase: mdh (MCEL_45560).
* Acetate <=> Acetyl phosphate. ATP + Acetate <=> ADP + Acetyl phosphate (R00315, EC 2.7.2.1). Catalysed by acetate kinase: ackA (MCEL_28310).
* Acetyl phosphate <=> Acetyl-CoA. Acetyl-CoA + Orthophosphate <=> CoA + Acetyl phosphate (R00230, EC 2.3.1.8). Catalysed by phosphate acetyltransferase: pta (MCEL_28320).
* Acetate <=> Acetyl-CoA. ATP + Acetate + CoA <=> AMP + Diphosphate + Acetyl-CoA (R00235, EC 6.2.1.1). Catalysed by acetyl-CoA synthetase: MCEL_36820.
* (2R)-3-Sulfolactate => 3-Sulfopyruvate. (2R)-3-Sulfolactate + NAD+ <=> 3-Sulfopyruvate + NADH + H+ (R07136, EC 1.1.1.37). Catalysed by malate dehydrogenase: mdh.
* D-Fructose 1,6-bisphosphate => D-Fructose 6-phosphate. D-Fructose 1,6-bisphosphate + H2O <=> D-Fructose 6-phosphate + Orthophosphate (R00762, EC 3.1.3.11). Catalysed by fructose-1,6-bisphosphatase II: glpX (MCEL_44000).
* L-Serine => 5,10-Methylenetetrahydromethanopterin. L-Serine + 5,6,7,8-Tetrahydromethanopterin <=> 5,10-Methylenetetrahydromethanopterin + Glycine + H2O (R09099, EC 2.1.2.1). Catalysed by glycine hydroxymethyltransferase: glyA.
* 2-Phospho-D-glycerate <=> 3-Phospho-D-glycerate (R01518, EC 5.4.2.11). Catalysed by 2,3-bisphosphoglycerate-dependent phosphoglycerate mutase: gpmA (MCEL_27100).
* Phosphoenolpyruvate => Enolpyruvoyl-2-diphospho-5'-guanosine. Phosphoenolpyruvate + GTP <=> Enolpyruvoyl-2-diphospho-5'-guanosine + Diphosphate (R12646, EC 2.7.7.105). Catalysed by 2-phospho-L-lactate/phosphoenolpyruvate guanylyltransferase: cofC.
* Enolpyruvoyl-2-diphospho-5'-guanosine + 7,8-Didemethyl-8-hydroxy-5-deazariboflavin => Dehydro coenzyme F420-0. Enolpyruvoyl-2-diphospho-5'-guanosine + 7,8-Didemethyl-8-hydroxy-5-deazariboflavin <=> GMP + Dehydro coenzyme F420-0 (R12648, EC 2.7.8.28). Catalysed by LPPG:FO 2-phospho-L-lactate transferase: cofD.
* Dehydro coenzyme F420-0 => Coenzyme F420-0. Coenzyme F420-0 + FMN <=> Dehydro coenzyme F420-0 + Reduced FMN (R12720, EC 1.3.8.17). Catalysed by dehydro coenzyme F420 reductase / coenzyme F420-0:L-glutamate ligase / coenzyme F420-1:gamma-L-glutamate ligase: fbiB.
* Formate => CO2. Formate + NAD+ <=> H+ + CO2 + NADH (R00519, EC 1.17.1.9). Catalysed by formate dehydrogenase major subunit: MCEL_25230; formate dehydrogenase iron-sulfur subunit: MCEL_25220.
* S-(Hydroxymethyl)glutathione => S-Formylglutathione. S-(Hydroxymethyl)glutathione + NAD+ <=> S-Formylglutathione + NADH + H+ (R06983, EC 1.1.1.284). Catalysed by S-(hydroxymethyl)glutathione dehydrogenase / alcohol dehydrogenase: MCEL_33330, MCEL_39140.

Modules complete in this genome
* Serine biosynthesis, glycerate-3P => serine (M00020)
